Isopentenyl diphosphate biosynthesis via DXP pathway in Alicyclobacillus sacchari

Class: Isoprenoid biosynthesis. Proteins placed by automatic annotation (unreviewed entries).

Sub-pathway: isopentenyl diphosphate from 1-deoxy-D-xylulose 5-phosphate
Step 1 of 6: 1-deoxy-D-xylulose-5-phosphate reductoisomerase (EC 1.1.1.267). Genes: dxr (C7445_10262, A0A4R8LS93)
  2-C-methyl-D-erythritol 4-phosphate + NADP(+) = 1-deoxy-D-xylulose 5-phosphate + NADPH + H(+) [RHEA:13717]
Step 3 of 6: 4-(cytidine 5'-diphospho)-2-C-methyl-D-erythritol kinase (EC 2.7.1.148). Genes: ispE (C7445_107127, A0A4R8LLY4)
  4-CDP-2-C-methyl-D-erythritol + ATP = 4-CDP-2-C-methyl-D-erythritol 2-phosphate + ADP + H(+) [RHEA:18437]
Step 4 of 6: 2-C-methyl-D-erythritol 2,4-cyclodiphosphate synthase (EC 4.6.1.12). Genes: ispF (C7445_11311, A0A4R8LJY0)
  4-CDP-2-C-methyl-D-erythritol 2-phosphate = 2-C-methyl-D-erythritol 2,4-cyclic diphosphate + CMP [RHEA:23864]
Step 5 of 6: (E)-4-hydroxy-3-methylbut-2-enyl-diphosphate synthase (flavodoxin) (EC 1.17.7.3). Genes: ispG (C7445_104153, A0A4R8LQ44)
  (2E)-4-hydroxy-3-methylbut-2-enyl diphosphate + oxidized [flavodoxin] + H2O + 2 H(+) = 2-C-methyl-D-erythritol 2,4-cyclic diphosphate + reduced [flavodoxin] [RHEA:43604]
Step 6 of 6: 4-hydroxy-3-methylbut-2-enyl diphosphate reductase (EC 1.17.7.4). Genes: ispH (C7445_10466, A0A4R8LS29)
  dimethylallyl diphosphate + 2 oxidized [2Fe-2S]-[ferredoxin] + H2O = (2E)-4-hydroxy-3-methylbut-2-enyl diphosphate + 2 reduced [2Fe-2S]-[ferredoxin] + 2 H(+) [RHEA:24825]
  isopentenyl diphosphate + 2 oxidized [2Fe-2S]-[ferredoxin] + H2O = (2E)-4-hydroxy-3-methylbut-2-enyl diphosphate + 2 reduced [2Fe-2S]-[ferredoxin] + 2 H(+) [RHEA:24488]
